Organism: Secale cereale
Source: MapMan bin assignment (PLAZA 5.0)

Genes assigned to this bin (5):
GWHGASIY004747, GWHGASIY013651, GWHGASIY013653, GWHGASIY015847, GWHGASIY021732

MapMan bin: Cellular respiration > glycolysis > cytosolic glycolysis > phosphofructokinase activities > ATP-dependent phosphofructokinase
Identifier: 2.1.1.1.1
Parent bin: Cellular respiration > glycolysis > cytosolic glycolysis > phosphofructokinase activities
